Igfbp2
Organism: Mus musculus (translated from human by orthology)
Evidence: text mining, prediction, high-throughput screens or automatic expansion of pathway diagrams; not curated as such by hand
Identifier: P47877
Protein name: Insulin-like growth factor-binding protein 2

Text-mined or predicted regulation:
Sp1 induces transcription of Igfbp2 [ExTRI, RegNetwork, TRED, DoRothEA confidence D; PMID 11953011, 20370577]
Klf9 induces transcription of Igfbp2 [ExTRI, GEREDB; PMID 11953011]
Tp63 (Tumor protein 63) induces transcription of Igfbp2 [ExTRI; PMID 9032395]
Transcription factors without a cited paper, each regulates transcription of Igfbp2: Cebpa, Ctcf, Egr1, Esr1, Fos, Foxa1, Gata2, Gata3, Hnf4a, Stat1, Tfap2c [PAZAR, DoRothEA confidence D]; Jun, Nfkb1 [RegNetwork, TRED, DoRothEA confidence D]; Mbd1 [ReMap, DoRothEA confidence D]